# RNA biosynthesis > RNA polymerase II-dependent transcription > transcription co-activation > MEDIATOR complex > middle module

Organism: Carpinus fangiana
Source: MapMan bin assignment (PLAZA 5.0)

RNA biosynthesis > RNA polymerase II-dependent transcription > transcription co-activation > MEDIATOR complex > middle module > component MED4 (1):
Cfa017496

RNA biosynthesis > RNA polymerase II-dependent transcription > transcription co-activation > MEDIATOR complex > middle module > component MED7 (1):
- Cfa020113

RNA biosynthesis > RNA polymerase II-dependent transcription > transcription co-activation > MEDIATOR complex > middle module > component MED9 (1):
Cfa003580

RNA biosynthesis > RNA polymerase II-dependent transcription > transcription co-activation > MEDIATOR complex > middle module > component MED10 (3):
Cfa006748 Cfa007058 Cfa011920

RNA biosynthesis > RNA polymerase II-dependent transcription > transcription co-activation > MEDIATOR complex > middle module > component MED21 (1):
Cfa000237

RNA biosynthesis > RNA polymerase II-dependent transcription > transcription co-activation > MEDIATOR complex > middle module > component MED31 (1):
Cfa025999

Identifier: 15.3.4.4.2
Parent bin: RNA biosynthesis > RNA polymerase II-dependent transcription > transcription co-activation > MEDIATOR complex
Child terms with annotated genes: RNA biosynthesis > RNA polymerase II-dependent transcription > transcription co-activation > MEDIATOR complex > middle module > component MED4 (1); RNA biosynthesis > RNA polymerase II-dependent transcription > transcription co-activation > MEDIATOR complex > middle module > component MED7 (1); RNA biosynthesis > RNA polymerase II-dependent transcription > transcription co-activation > MEDIATOR complex > middle module > component MED9 (1); RNA biosynthesis > RNA polymerase II-dependent transcription > transcription co-activation > MEDIATOR complex > middle module > component MED10 (3); RNA biosynthesis > RNA polymerase II-dependent transcription > transcription co-activation > MEDIATOR complex > middle module > component MED21 (1); RNA biosynthesis > RNA polymerase II-dependent transcription > transcription co-activation > MEDIATOR complex > middle module > component MED31 (1)
